Organism: Lonicera japonica
Source: MapMan bin assignment (PLAZA 5.0)

Component (3):
Lj4P588T31, Lj4P711T30, Lj4P108T24

GTPase component (1):
Lj2A266G59

MapMan bin: Protein biosynthesis > mRNA quality control > NMD Nonsense-Mediated Decay > eRF1-eRF3 aberrant mRNA detection complex
Identifier: 17.3.2.1
Parent bin: Protein biosynthesis > mRNA quality control > NMD Nonsense-Mediated Decay
Child terms with annotated genes: Protein biosynthesis > mRNA quality control > NMD Nonsense-Mediated Decay > eRF1-eRF3 aberrant mRNA detection complex > component eRF1 (3); Protein biosynthesis > mRNA quality control > NMD Nonsense-Mediated Decay > eRF1-eRF3 aberrant mRNA detection complex > GTPase component eRF3 (1)
